Organism: Vibrio agarilyticus. Proteins placed by automatic annotation (unreviewed entries).

Member: thymidylate synthase (EC 2.1.1.45). Genes: thyA (HGP28_04945, A0A7X8TPF3)
  dUMP + (6R)-5,10-methylene-5,6,7,8-tetrahydrofolate = 7,8-dihydrofolate + dTMP [RHEA:12104]

Pathway: dTTP biosynthesis (pyrimidine metabolism) in Vibrio agarilyticus.
